Type IV secretion system in Crinalium epipsammum PCC 9333

Genome GCF_000317495.1 (Cyanobacteriota); 1 of 18 orthologous groups present.

- VirD4, Type IV secretion/DNA transfer system ATPase VirD4/TraG/TraD (COG3505): CRI9333_RS02060 (WP_015201537.1, 659 aa), CRI9333_RS23790 (WP_015205614.1, 576 aa)
Not found in this genome: VirB1 (COG6031), VirB2 (COG3838), VirB3 (COG3702), VirB4 (COG3451), VirB5 (COG6032), VirB6 (COG3704), VirB7 (COG6033), VirB8 (COG3736), VirB9 (COG3504), VirB10 (COG2948), VirB11 (COG0630), VirD2 (COG3843), VirJ (COG3946), TraF (COG4959), TrbD (COG5268), TrbF (COG3701), TrbL (COG3846)
